Organism: Populus trichocarpa
Source: PlantRegMap
Method: promoter motif matches that lie in conserved elements or pass the FunTFBS conservation filter

Targets with a functional binding site (FunTFBS) (229):
Potri.001G022200, Potri.001G029600, Potri.001G034800, Potri.001G035600, Potri.001G035700, Potri.001G053400, Potri.001G058900, Potri.001G071500, Potri.001G074800, Potri.001G117700, Potri.001G127100, Potri.001G132200, Potri.001G142900, Potri.001G144100, Potri.001G159500, Potri.001G197600, Potri.001G212100, Potri.001G219500, Potri.001G258700, Potri.001G260600, Potri.001G269800, Potri.001G276200, Potri.001G313600, Potri.001G316700, Potri.001G323400,
Potri.001G361600, Potri.001G390200, Potri.001G432100, Potri.001G443300, Potri.001G454200, Potri.001G465300, Potri.001G468400, Potri.002G000800, Potri.002G058400, Potri.002G077400, Potri.002G113800, Potri.002G129400, Potri.002G182900, Potri.002G183100, Potri.002G188700, Potri.002G204600, Potri.002G228700, Potri.002G236600, Potri.003G001400, Potri.003G033500, Potri.003G036500, Potri.003G091300, Potri.003G116900, Potri.003G147900, Potri.003G156400,
Potri.003G168800, Potri.003G199000, Potri.003G200000, Potri.003G219400, Potri.004G042300, Potri.004G050200, Potri.004G059500, Potri.004G062900, Potri.004G091200, Potri.004G094800, Potri.004G112400, Potri.004G126500, Potri.004G132200, Potri.004G146800, Potri.004G149400, Potri.004G153600, Potri.004G154000, Potri.004G199300, Potri.004G208900, Potri.004G222100, Potri.004G233500, Potri.005G003400, Potri.005G012400, Potri.005G046100, Potri.005G059000,
Potri.005G063600, Potri.005G071600, Potri.005G071700, Potri.005G084300, Potri.005G121700, Potri.005G141200, Potri.005G167600, Potri.005G176500, Potri.005G191500, Potri.005G198000, Potri.005G201800, Potri.005G202300, Potri.005G227700, Potri.005G260400, Potri.006G002600, Potri.006G018700, Potri.006G019600, Potri.006G044800, Potri.006G066100, Potri.006G122400, Potri.006G124500, Potri.006G148200, Potri.006G218300, Potri.006G218400, Potri.006G225900,
Potri.006G238600, Potri.006G241800, Potri.006G242200, Potri.006G247700, Potri.006G271400, Potri.007G027100, Potri.007G029000, Potri.007G033700, Potri.007G044600, Potri.007G051800, Potri.007G066300, Potri.007G102000, Potri.007G105400, Potri.007G105900, Potri.008G002600, Potri.008G069100, Potri.008G108300, Potri.008G117400, Potri.008G123600, Potri.008G126100, Potri.008G146700, Potri.008G148700, Potri.008G152800, Potri.008G198700, Potri.009G044100,
Potri.009G053800, Potri.009G055600, Potri.009G070400, Potri.009G111300, Potri.009G112300, Potri.009G166900, Potri.010G025600, Potri.010G028300, Potri.010G056500, Potri.010G077700, Potri.010G092500, Potri.010G092600, Potri.010G095000, Potri.010G117500, Potri.010G125800, Potri.010G151600, Potri.010G166000, Potri.010G171100, Potri.010G185700, Potri.010G191900, Potri.010G234800, Potri.011G011100, Potri.011G027100, Potri.011G041500, Potri.011G052200,
Potri.011G061900, Potri.011G070400, Potri.011G081100, Potri.011G096400, Potri.011G144600, Potri.011G169500, Potri.012G023500, Potri.012G054500, Potri.012G082200, Potri.012G084300, Potri.012G092900, Potri.012G122300, Potri.012G132800, Potri.013G013600, Potri.013G041400, Potri.013G042400, Potri.013G049400, Potri.013G086000, Potri.013G086300, Potri.013G103600, Potri.013G151700, Potri.014G025200, Potri.014G027300, Potri.014G083700, Potri.014G084500,
Potri.014G155800, Potri.014G171100, Potri.014G183900, Potri.014G197500, Potri.015G000300, Potri.015G027100, Potri.015G045500, Potri.015G053000, Potri.015G066500, Potri.015G070200, Potri.015G071100, Potri.015G079100, Potri.015G122700, Potri.015G129200, Potri.015G129700, Potri.015G134100, Potri.016G006400, Potri.016G042600, Potri.016G054300, Potri.016G073400, Potri.016G080900, Potri.016G093800, Potri.016G094000, Potri.016G103300, Potri.016G112200,
Potri.017G012400, Potri.017G036300, Potri.017G058300, Potri.017G064700, Potri.017G064800, Potri.017G072400, Potri.017G072900, Potri.017G074200, Potri.018G049700, Potri.018G112200, Potri.018G123800, Potri.018G143300, Potri.019G012900, Potri.019G033300, Potri.019G042300, Potri.019G058100, Potri.019G089400, Potri.019G098400, Potri.019G114100, Potri.T048700, Potri.T076200, Potri.T076700, Potri.T095500, Potri.T115500, Potri.T129400,
Potri.T129900, Potri.T148100, Potri.T157100, Potri.T172200

Targets with a motif in a conserved element (624):
Potri.010G048600, Potri.012G123900, Potri.012G118000, Potri.008G062700, Potri.006G188900, Potri.001G183300, Potri.009G169600, Potri.006G189900, Potri.014G165200, Potri.018G109900, Potri.003G172000, Potri.010G214900, Potri.010G221300, Potri.006G084000, Potri.018G019200, Potri.017G117300, Potri.016G059200, Potri.003G213500, Potri.012G101200, Potri.018G025600, Potri.008G047900, Potri.016G058900, Potri.002G043900, Potri.002G166800, Potri.003G090500,
Potri.008G082000, Potri.001G457400, Potri.006G242900, Potri.003G156500, Potri.002G118200, Potri.T135400, Potri.013G125900, Potri.019G013800, Potri.019G078700, Potri.010G246500, Potri.019G113600, Potri.003G042300, Potri.008G210300, Potri.002G068400, Potri.006G091500, Potri.003G195300, Potri.001G472900, Potri.008G077000, Potri.010G011800, Potri.004G054900, Potri.006G005800, Potri.005G147300, Potri.016G059600, Potri.001G179200, Potri.006G129100,
Potri.009G061500, Potri.017G087300, Potri.010G213600, Potri.005G122600, Potri.001G002300, Potri.004G163100, Potri.012G015400, Potri.006G132500, Potri.012G038500, Potri.002G182300, Potri.018G115600, Potri.018G091600, Potri.010G036600, Potri.010G218900, Potri.009G053900, Potri.017G031500, Potri.001G202700, Potri.010G149900, Potri.001G182400, Potri.002G068600, Potri.001G263400, Potri.007G126500, Potri.009G011800, Potri.010G083500, Potri.017G087700,
Potri.008G009200, Potri.003G134500, Potri.012G031600, Potri.001G161000, Potri.015G084400, Potri.002G086100, Potri.010G088400, Potri.010G178100, Potri.001G261900, Potri.016G040500, Potri.013G107400, Potri.002G013700, Potri.003G058700, Potri.005G214800, Potri.004G211900, Potri.001G188500, Potri.003G091200, Potri.013G066300, Potri.018G104000, Potri.015G127000, Potri.013G003700, Potri.011G072000, Potri.008G014500, Potri.003G043000, Potri.003G082000,
Potri.T055400, Potri.017G152400, Potri.009G011600, Potri.002G199600, Potri.010G006300, Potri.011G081500, Potri.009G062500, Potri.006G194900, Potri.001G291900, Potri.016G095100, Potri.008G141600, Potri.002G222900, Potri.003G037000, Potri.001G413100, Potri.001G304000, Potri.004G061100, Potri.009G044500, Potri.001G407100, Potri.008G137200, Potri.016G029600, Potri.012G074400, Potri.003G049000, Potri.013G070000, Potri.004G131500, Potri.009G097200,
Potri.010G180200, Potri.012G132000, Potri.018G145000, Potri.007G027000, Potri.002G254400, Potri.010G141000, Potri.009G115200, Potri.001G033000, Potri.002G210700, Potri.006G129800, Potri.017G123200, Potri.013G022000, Potri.015G059800, Potri.006G197300, Potri.019G086800, Potri.001G203800, Potri.006G249000, Potri.006G092600, Potri.014G186200, Potri.015G127400, Potri.002G149000, Potri.003G197300, Potri.012G073800, Potri.009G032500, Potri.001G081500,
Potri.002G089600, Potri.005G133000, Potri.008G046700, Potri.018G101500, Potri.T003200, Potri.012G053500, Potri.002G247500, Potri.012G131500, Potri.008G045800, Potri.001G367900, Potri.009G101600, Potri.008G141000, Potri.004G108200, Potri.014G048000, Potri.002G030700, Potri.010G109900, Potri.001G371200, Potri.012G021900, Potri.014G066900, Potri.017G064600, Potri.015G087700, Potri.008G038400, Potri.014G182700, Potri.001G246000, Potri.013G154100,
Potri.007G054700, Potri.014G113300, Potri.001G435900, Potri.006G231400, Potri.015G068400, Potri.001G267300, Potri.013G059200, Potri.001G042500, Potri.008G180600, Potri.010G197300, Potri.018G136400, Potri.009G058200, Potri.008G061000, Potri.008G154200, Potri.T064700, Potri.001G370900, Potri.006G231800, Potri.009G092000, Potri.009G112600, Potri.003G197200, Potri.T148800, Potri.005G011400, Potri.003G115900, Potri.005G110300, Potri.018G013100,
Potri.002G065200, Potri.011G135800, Potri.009G110500, Potri.003G040000, Potri.018G119800, Potri.006G154300, Potri.012G121600, Potri.001G410200, Potri.019G100300, Potri.001G126400, Potri.008G120000, Potri.012G120000, Potri.006G189400, Potri.010G188500, Potri.001G430600, Potri.001G097100, Potri.005G160500, Potri.018G065700, Potri.016G109800, Potri.019G132800, Potri.014G185500, Potri.004G027900, Potri.010G232700, Potri.009G019900, Potri.004G212300,
Potri.006G119400, Potri.006G007800, Potri.009G026100, Potri.004G116600, Potri.018G068100, Potri.003G187200, Potri.018G023900, Potri.001G096200, Potri.005G012000, Potri.006G233600, Potri.018G030000, Potri.008G185200, Potri.007G052200, Potri.003G048900, Potri.006G108900, Potri.018G016300, Potri.011G153000, Potri.013G006100, Potri.T175600, Potri.004G031900, Potri.005G132400, Potri.003G085900, Potri.012G092400, Potri.009G050900, Potri.008G181700,
Potri.005G191900, Potri.011G092000, Potri.010G230400, Potri.011G166400, Potri.006G280200, Potri.001G063100, Potri.001G470000, Potri.006G073900, Potri.018G139300, Potri.T050900, Potri.016G081300, Potri.006G273300, Potri.T085900, Potri.010G202300, Potri.008G211300, Potri.010G129100, Potri.T017400, Potri.004G195000, Potri.012G005200, Potri.007G137200, Potri.007G014800, Potri.002G217800, Potri.015G059600, Potri.004G051000, Potri.010G212800,
Potri.012G119000, Potri.002G018600, Potri.005G073500, Potri.001G456800, Potri.001G114200, Potri.008G224300, Potri.017G149000, Potri.015G069900, Potri.002G165600, Potri.010G134900, Potri.009G120100, Potri.009G131900, Potri.006G277700, Potri.007G143500, Potri.015G048000, Potri.001G399600, Potri.005G218900, Potri.013G002400, Potri.T105700, Potri.005G022600, Potri.T087200, Potri.012G072000, Potri.016G032700, Potri.010G099600, Potri.013G000500,
Potri.002G243300, Potri.005G194200, Potri.019G058900, Potri.001G182000, Potri.T101300, Potri.002G173400, Potri.006G153800, Potri.001G393300, Potri.005G084000, Potri.008G215700, Potri.014G124200, Potri.009G031000, Potri.007G128000, Potri.017G026500, Potri.012G104900, Potri.008G077200, Potri.006G237700, Potri.001G007300, Potri.008G154300, Potri.001G317800, Potri.004G217900, Potri.003G203100, Potri.002G074900, Potri.008G127800, Potri.013G057600,
Potri.006G224800, Potri.T142300, Potri.003G175700, Potri.012G041200, Potri.008G011400, Potri.001G207200, Potri.010G025100, Potri.006G231300, Potri.006G257500, Potri.006G041100, Potri.004G052700, Potri.001G351300, Potri.004G190000, Potri.010G235800, Potri.014G193000, Potri.001G472500, Potri.001G112700, Potri.018G033600, Potri.002G143600, Potri.012G143200, Potri.008G152100, Potri.009G124700, Potri.006G205600, Potri.008G159800, Potri.001G473100,
Potri.008G122700, Potri.014G182200, Potri.015G138200, Potri.011G167700, Potri.001G335400, Potri.008G065600, Potri.T174300, Potri.004G057300, Potri.008G179500, Potri.007G091600, Potri.006G059000, Potri.012G140800, Potri.011G074900, Potri.009G084200, Potri.006G108600, Potri.005G250500, Potri.001G135700, Potri.018G136600, Potri.002G164900, Potri.012G064900, Potri.005G162400, Potri.007G122500, Potri.019G097400, Potri.018G001900, Potri.017G037500,
Potri.004G003100, Potri.011G165200, Potri.002G073600, Potri.008G113500, Potri.016G091500, Potri.003G166500, Potri.006G217000, Potri.008G056000, Potri.010G088300, Potri.014G184600, Potri.015G095700, Potri.016G062900, Potri.T153500, Potri.001G136100, Potri.005G056600, Potri.013G023100, Potri.014G058700, Potri.018G025400, Potri.006G169800, Potri.009G056400, Potri.017G103500, Potri.010G060300, Potri.013G036300, Potri.001G018900, Potri.015G027600,
Potri.001G170000, Potri.014G124000, Potri.012G144300, Potri.T051300, Potri.002G014400, Potri.010G127700, Potri.008G198500, Potri.018G123600, Potri.013G005700, Potri.006G000500, Potri.001G314100, Potri.006G254800, Potri.010G130000, Potri.007G108900, Potri.001G001300, Potri.009G057200, Potri.018G051800, Potri.014G086500, Potri.001G448500, Potri.007G068700, Potri.001G281500, Potri.008G005100, Potri.011G057800, Potri.003G179100, Potri.008G049100,
Potri.005G058000, Potri.001G023100, Potri.015G002700, Potri.008G216600, Potri.004G121100, Potri.015G011600, Potri.010G166700, Potri.018G053200, Potri.001G200100, Potri.012G134900, Potri.T068300, Potri.008G059200, Potri.008G148500, Potri.010G235500, Potri.013G035900, Potri.016G129300, Potri.005G076900, Potri.006G192100, Potri.005G247700, Potri.001G374200, Potri.015G093400, Potri.014G194600, Potri.001G203300, Potri.008G038700, Potri.006G049900,
Potri.005G003100, Potri.014G120600, Potri.006G279200, Potri.012G097300, Potri.016G049200, Potri.012G131000, Potri.011G108600, Potri.001G035300, Potri.012G131700, Potri.008G222000, Potri.008G105400, Potri.009G114000, Potri.006G189200, Potri.003G183400, Potri.018G111400, Potri.002G084600, Potri.001G102500, Potri.001G256300, Potri.006G050900, Potri.008G196000, Potri.006G034900, Potri.011G167100, Potri.004G234800, Potri.013G039400, Potri.014G124800,
Potri.006G144300, Potri.012G125300, Potri.018G139600, Potri.008G111000, Potri.010G219000, Potri.001G203500, Potri.004G190100, Potri.005G109100, Potri.001G257800, Potri.009G116200, Potri.011G015600, Potri.011G164800, Potri.013G107300, Potri.008G161000, Potri.006G127700, Potri.007G035200, Potri.017G076400, Potri.001G122100, Potri.018G084000, Potri.005G039500, Potri.010G232800, Potri.016G116700, Potri.016G111400, Potri.008G116000, Potri.004G155900,
Potri.006G197200, Potri.010G203300, Potri.013G054000, Potri.006G036100, Potri.002G207800, Potri.014G090700, Potri.005G133400, Potri.012G129300, Potri.013G017900, Potri.003G013800, Potri.014G006600, Potri.005G059400, Potri.019G080900, Potri.T139700, Potri.T122400, Potri.019G025700, Potri.011G083300, Potri.007G020900, Potri.001G115800, Potri.015G129300, Potri.014G155700, Potri.003G083800, Potri.004G072000, Potri.005G237100, Potri.003G199300,
Potri.018G120000, Potri.014G196600, Potri.018G044900, Potri.005G057400, Potri.004G123900, Potri.008G226100, Potri.011G078200, Potri.018G002100, Potri.003G186800, Potri.014G153400, Potri.001G021400, Potri.017G001500, Potri.009G116600, Potri.016G128000, Potri.005G138100, Potri.005G177100, Potri.019G027300, Potri.006G043800, Potri.002G060600, Potri.T064100, Potri.003G122700, Potri.015G081100, Potri.015G094000, Potri.007G011300, Potri.013G032000,
Potri.T161700, Potri.001G385400, Potri.013G026400, Potri.018G028700, Potri.003G135500, Potri.001G019700, Potri.013G026500, Potri.011G053900, Potri.001G205400, Potri.010G215800, Potri.010G203800, Potri.005G000400, Potri.006G273400, Potri.008G217900, Potri.005G077000, Potri.003G126000, Potri.010G132600, Potri.008G077500, Potri.T137300, Potri.006G235900, Potri.012G084400, Potri.T142100, Potri.006G030400, Potri.001G156500, Potri.018G073700,
Potri.003G157100, Potri.001G069300, Potri.019G114000, Potri.018G140900, Potri.006G028100, Potri.002G184800, Potri.T145600, Potri.006G068700, Potri.014G051500, Potri.019G114200, Potri.017G095000, Potri.005G042200, Potri.001G052500, Potri.013G105600, Potri.001G002200, Potri.007G045400, Potri.002G044400, Potri.001G035800, Potri.018G105200, Potri.008G126900, Potri.002G125000, Potri.009G170100, Potri.004G105300, Potri.014G002300, Potri.010G163800,
Potri.008G128300, Potri.008G193100, Potri.001G114900, Potri.018G085900, Potri.014G184400, Potri.006G196600, Potri.T122900, Potri.007G101900, Potri.003G097200, Potri.015G071600, Potri.001G273400, Potri.004G004600, Potri.009G076100, Potri.003G194900, Potri.018G052600, Potri.016G088800, Potri.009G121600, Potri.002G122600, Potri.012G007600, Potri.004G179000, Potri.003G144000, Potri.006G178300, Potri.001G304400, Potri.004G046400

Regulon: Potri.001G053500 targets
